Coenzyme F0 biosynthesis in Limnospira maxima CS-328

Class: Cofactor biosynthesis. Proteins placed by automatic annotation (unreviewed entries).

Member: 5-amino-6-(D-ribitylamino)uracil--L-tyrosine 4-hydroxyphenyl transferase (EC 2.5.1.147). Genes: cofH (AmaxDRAFT_5130, B5W8N0)
  5-amino-6-(D-ribitylamino)uracil + L-tyrosine + S-adenosyl-L-methionine = 5-amino-5-(4-hydroxybenzyl)-6-(D-ribitylimino)-5,6-dihydrouracil + 2-iminoacetate + 5'-deoxyadenosine + L-methionine + H(+) [RHEA:55200]
Member: 7,8-didemethyl-8-hydroxy-5-deazariboflavin synthase (EC 4.3.1.32). Genes: AmaxDRAFT_5660 (B5WA60)
  5-amino-5-(4-hydroxybenzyl)-6-(D-ribitylimino)-5,6-dihydrouracil + S-adenosyl-L-methionine = 7,8-didemethyl-8-hydroxy-5-deazariboflavin + 5'-deoxyadenosine + L-methionine + NH4(+) + H(+) [RHEA:55204]
